A KEGG organism pathway
Organism: Paracoccus albus (Prokaryotes > Bacteria > Alphaproteobacteria > Paracoccus)
Genes are placed on KEGG's reference pathway by orthology. The organism may not use every step.
Only part of this genome's gene assignments is listed here.

[Reactions]
- GTP => 2,5-Diamino-6-(5-phospho-D-ribosylamino)pyrimidin-4(3H)-one. GTP + 4 H2O <=> Formate + 2,5-Diamino-6-(5-phospho-D-ribosylamino)pyrimidin-4(3H)-one + 2 Orthophosphate (R00425, EC 3.5.4.25). Catalysed by GTP cyclohydrolase II: ribA (PAF20_16325); 3,4-dihydroxy 2-butanone 4-phosphate synthase / GTP cyclohydrolase II: ribB (PAF20_05460).
- 2,5-Diamino-6-(5-phospho-D-ribosylamino)pyrimidin-4(3H)-one => 5-Amino-6-(5'-phosphoribosylamino)uracil. 2,5-Diamino-6-(5-phospho-D-ribosylamino)pyrimidin-4(3H)-one + H2O <=> 5-Amino-6-(5'-phosphoribosylamino)uracil + Ammonia (R03459, EC 3.5.4.26). Catalysed by diaminohydroxyphosphoribosylaminopyrimidine deaminase / 5-amino-6-(5-phosphoribosylamino)uracil reductase: ribD (PAF20_02910).
- 5-Amino-6-(5'-phosphoribosylamino)uracil => 5-Amino-6-(5'-phospho-D-ribitylamino)uracil. 5-Amino-6-(5'-phospho-D-ribitylamino)uracil + NADP+ <=> 5-Amino-6-(5'-phosphoribosylamino)uracil + NADPH + H+ (R03458, EC 1.1.1.193). Catalysed by diaminohydroxyphosphoribosylaminopyrimidine deaminase / 5-amino-6-(5-phosphoribosylamino)uracil reductase: ribD.
- D-Ribulose 5-phosphate => L-3,4-Dihydroxybutan-2-one 4-phosphate. D-Ribulose 5-phosphate <=> L-3,4-Dihydroxybutan-2-one 4-phosphate + Formate (R07281, EC 4.1.99.12). Catalysed by 3,4-dihydroxy 2-butanone 4-phosphate synthase / GTP cyclohydrolase II: ribB.
- Riboflavin => FMN. ATP + Riboflavin <=> ADP + FMN (R00549, EC 2.7.1.26). Catalysed by riboflavin kinase / FMN adenylyltransferase: PAF20_10165.
- FMN => FAD. ATP + FMN <=> Diphosphate + FAD (R00161, EC 2.7.7.2). Catalysed by riboflavin kinase / FMN adenylyltransferase: PAF20_10165.
- Prenol => Dimethylallyl phosphate. Prenol + ATP <=> Dimethylallyl phosphate + ADP (R12897, EC 2.7.1.-). Catalysed by hydroxyethylthiazole kinase: thiM (PAF20_07400).

This pathway is Riboflavin metabolism - Paracoccus albus.
KEGG pathway pals00740
Class: Metabolism > Metabolism of cofactors and vitamins
